# Redox homeostasis > ascorbate-based redox regulation > cyt-b561 electron shuttle hemoprotein (CYBASC)

Organism: Spirodela polyrhiza
Source: MapMan bin assignment (MapMan store resource 545)

Genes assigned to this bin (4):
spipo1g0033900 spipo18g0027700 spipo15g0036500 spipo19g0020600

Identifier: 10.5.7
Parent bin: Redox homeostasis > ascorbate-based redox regulation
